Ligases: forming nitrogen-metal bonds (EC 6.6) in the metabolic network rhea_CHLRE of Chlamydomonas reinhardtii (Chlamydomonas smithii)

- magnesium chelatase: ADP + 3 H(+) + Mg-protoporphyrin IX + phosphate <=> protoporphyrin IX + ATP + Mg(2+) + H2O [generic compartment 1]. Genes: CHLI_CHLRE. EC 6.6.1.1
